Organism: Martelella lutilitoris. Proteins placed by automatic annotation (unreviewed entries).

Sub-pathway: (R)-pantoate from 3-methyl-2-oxobutanoate
Step 2 of 2: 2-dehydropantoate 2-reductase (EC 1.1.1.169). Genes: FF124_19290 (A0A5C4JM90)
  (R)-pantoate + NADP(+) = 2-dehydropantoate + NADPH + H(+) [RHEA:16233]

Pathway: (R)-pantothenate biosynthesis (cofactor biosynthesis) in Martelella lutilitoris.
